# Cationic antimicrobial peptide (CAMP) resistance - Planococcus dechangensis
KEGG pathway pdec01503
Organism: Planococcus dechangensis (Prokaryotes > Bacteria > Bacilli > Planococcus)
Projected from a reference pathway through KEGG orthologs, so not all of it need apply to this organism.
Class: Human Diseases > Drug resistance: antimicrobial

Genes
H1Q58_05485: N-acetylmuramoyl-L-alanine amidase [K01448; EC 3.5.1.28]
H1Q58_07160: SH3 domain-containing protein [K01448; EC 3.5.1.28]
H1Q58_12905: cell wall-binding repeat-containing protein [K01448; EC 3.5.1.28]
H1Q58_10770: efflux RND transporter permease subunit [K18138]
